D-glucarate degradation in Xylophilus rhododendri

Class: Carbohydrate acid metabolism. Proteins placed by automatic annotation (unreviewed entries).

Sub-pathway: 2,5-dioxopentanoate from D-glucarate
Step 1 of 2: glucarate dehydratase (EC 4.2.1.40). Genes: gudD (GT347_22850, A0A857J9J0)
  D-glucarate = 5-dehydro-4-deoxy-D-glucarate + H2O [RHEA:14573]
Step 2 of 2: 5-dehydro-4-deoxyglucarate dehydratase (EC 4.2.1.41). Genes: kdgD (GT347_22840, A0A857J9A0)
  5-dehydro-4-deoxy-D-glucarate + H(+) = 2,5-dioxopentanoate + CO2 + H2O [RHEA:24608]
